A KEGG organism pathway
Organism: Desulfurella acetivorans (Prokaryotes > Bacteria > Campylobacterota > Desulfurella)
Derived from the reference map by orthology, which does not show that the pathway is active here.

[Reactions]
  L-Tyrosine <=> 3-(4-Hydroxyphenyl)pyruvate. L-Tyrosine + 2-Oxoglutarate <=> 3-(4-Hydroxyphenyl)pyruvate + L-Glutamate (R00734, EC 2.6.1.1, 2.6.1.9). Catalysed by aspartate aminotransferase: DESACE_07585, DESACE_09015; histidinol-phosphate aminotransferase: DESACE_02510.

The pathway described above: Tyrosine metabolism - Desulfurella acetivorans
KEGG pathway dav00350
Class: Metabolism > Amino acid metabolism
